EMBL GEMs Burkholderia pseudomallei K96243: Pyruvate metabolism
Organism: Burkholderia pseudomallei K96243
11 reactions and 14 genes.
The model file names no subsystems; reactions are grouped by the subsystem or pathway that their identifiers have in BiGG, VMH, KEGG or MetaCyc, so a group may be only a fragment of its pathway.

1. Acetate kinase, EC 2.7.2.15
   Acetate + ATP ⇌ Acetyl phosphate + ADP  (cytosol)
   Genes: YP_107732.1 or YP_111962.1

2. Phosphotransacetylase, EC 2.3.1.8
   Acetyl-CoA + Phosphate ⇌ Acetyl phosphate + CoA  (cytosol)
   Genes: YP_111961.1

3. Acetyl-CoA synthetase, EC 6.2.1.1
   Acetate + ATP + CoA → Acetyl-CoA + AMP + Diphosphate  (cytosol)
   Genes: YP_110395.1 or (YP_108005.1 and YP_110503.1)

4. Acetaldehyde dehydrogenase (acetylating), EC 1.2.1.10
   Acetaldehyde + CoA + NAD+ ⇌ Acetyl-CoA + H+ + NADH  (cytosol)
   Genes: YP_111812.1

5. Succinyl-CoA:acetate CoA transferase, EC 2.8.3.18
   Acetate + Succinyl-CoA ⇌ Acetyl-CoA + Succinate  (cytosol)
   Genes: YP_110535.1

6. Aldose reductase (acetol)
   Acetol + H+ + NADPH → (S)-Propane-1,2-diol + NADP+  (cytosol)

7. D-Lactaldehyde NAD+ oxidoreductase (glutathione-formylating)
   Reduced glutathione + D-Lactaldehyde + NAD+ ⇌ H+ + (R)-S-Lactoylglutathione + NADH  (cytosol)
   Genes: YP_107444.1 or YP_112238.1

8. D-lactate dehydrogenase, EC 1.1.1.28
   D-Lactate + NAD+ ⇌ H+ + NADH + Pyruvate  (cytosol)
   Genes: YP_109330.1

9. Oxaloacetate decarboxylase, EC 4.1.1.3
   H+ + Oxaloacetate → CO2 + Pyruvate  (cytosol)
   Genes: YP_109525.1

10. Alcohol dehydrogenase  reverse rxn  acetaldehyde   ethanol, EC 1.1.1.71
   Acetaldehyde + H+ + NADH → Ethanol + NAD+  (cytosol)
   Genes: YP_108600.1 or YP_111950.1

11. Alcohol dehydrogenase (ethanol), EC 1.1.1.71
   Ethanol + NAD+ ⇌ Acetaldehyde + H+ + NADH  (cytosol)
   Genes: YP_107444.1 or YP_108600.1 or YP_111950.1

Genes: YP_111812.1, YP_107732.1, YP_111962.1, YP_110395.1, YP_108005.1, YP_110503.1, YP_108600.1, YP_111950.1, YP_107444.1, YP_112238.1, YP_109330.1, YP_109525.1, YP_111961.1, YP_110535.1